# Ulcer

Organism: Mus musculus
Source: Rat Genome Database disease ontology annotations
Evidence codes: ISO sequence orthology

A lesion on the surface of the skin or a mucous surface, produced by the sloughing of inflammatory necrotic tissue.

Genes annotated directly (10):
- Ccr5 (C-C motif chemokine receptor 5): ISO PMID:18008231
- Fgf2 (fibroblast growth factor 2): ISO PMID:21600881
- Itgb3 (integrin beta 3): susceptibility, ISO PMID:21813062
- Ppif (peptidylprolyl isomerase F (cyclophilin F)): ISO from CTD PMID:20668000
- Hif1a (hypoxia inducible factor 1, alpha subunit): ISO PMID:12368217
- Gstm1 (glutathione S-transferase, mu 1): susceptibility, ISO PMID:23590899
- Mmp14 (matrix metallopeptidase 14 (membrane-inserted)): ISO PMID:12452868
- Mmp3 (matrix metallopeptidase 3): ISO PMID:15750195
- Ddit3 (DNA-damage inducible transcript 3): ISO from CTD PMID:20668000
- Mmp2 (matrix metallopeptidase 2): ISO PMID:12452868

Further genes annotated to more specific terms (142):
Muc5ac Tbx21 Ptx3 Tfrc Angpt2 Ghrl Mmp9 Egfr Crp Gsr Stk11 Mefv Il25 Cck Cldn3 Bcl2l1 Il5 Esr2 Efemp1 Bmp4 Ptgs1 Pdgfra Mbl2 Ikbkg Idua
Nrg1 Pla2g4a Il27 Masp2 Mir210 Abo Tff1 Slc11a2 Stat4 Pstpip1 Fgfr2 Itgb2 Tjp1 Plcb3 Foxo4 Stat3 Angpt1 Casp3 Pepd Cftr Gja1 Plat Pdgfa Ager Epo
Tek H19 Cyp2c38 Gast Edn1 Mmp13 Hspa1b F13a1 Agt Hpgd Il2ra Lepr Ngf Icam1 Ptger2 Nlrp3 Vps13b Kdr Hspd1 Hrh3 Cxcl10 Hfe Iapp Fasl Tgfb1
Mapk3 Cat Fas Tnf Oxtr Ptges Vegfa Nod2 Fos Trpv1 Ccl5 Il10 Nos3 Slc11a1 Adipoq Psmb9 Adm Hmox1 Egr1 Alb Serpinf1 Mir29a Lep Mir17 Bcl2
Cldn4 Il33 F11r Tlr4 Muc6 Ptger1 Mir223 Il1b Ptgs2 Egf Il17f Aco1 Col18a1 Setd5 Psca Mc4r Gnaq Nos2 Cxcl15 Timp1 Mir21a Cnr1 Igf1 Lama3 Vdr
Il15 Notch1 Il23a H2-Eb1 Il13 Vgf Ada Bad Il6 Cblif Psmc5 Mapk1 Sst Kcna1 Igf1r Itgam Oxt

Identifier: DOID:9005175
Synonyms: Ulcers
Parent terms: is a Pathologic Processes
Child terms with annotated genes: peptic ulcer disease (96); corneal ulcer (5); chronic ulcer of skin (47); Oral Ulcer (7); digital ulcer (2)
